Lactobacillus iners Liners_2503_V10-0

Carbohydrate-active enzymes of this genome, by CAZy family (locus or protein name [GenBank protein]).
Taxonomy ID: 147802
Lineage: cellular organisms; Bacteria; Bacillati; Bacillota; Bacilli; Lactobacillales; Lactobacillaceae; Lactobacillus
Glycoside Hydrolases (GH) in 14 proteins; GlycosylTransferases (GT) in 11 proteins; Carbohydrate Esterases (CE) in 2 proteins; Carbohydrate-Binding Modules (CBM) in 5 proteins

GH4 (1): ABZU01_00865 [XCS28853.1]
GH13 (4): ABZU01_04495 (PulA) [XCS28359.1]; ABZU01_04470 (PulA) [XCS28355.1]; ABZU01_01175 [XCS28909.1]; ABZU01_05790 [XCS28592.1]
GH23 (1): ABZU01_03785 [XCS28227.1]
GH25 (1): ABZU01_02735 [XCS29192.1]
GH31 (1): ABZU01_00460 [XCS28814.1]
GH31+CBM32 (1): ABZU01_01920 [XCS29035.1]
GH65 (1): ABZU01_01165 [XCS28907.1]
GH73 (2): ABZU01_03185 [XCS29271.1]; ABZU01_02730 [XCS29191.1]
GT2 (1): ABZU01_01795 [XCS29015.1]
GT4 (3): ABZU01_00615 [XCS28836.1]; ABZU01_00620 [XCS28837.1]; ABZU01_03145 [XCS29264.1]
GT26 (1): ABZU01_03140 [XCS29263.1]
GT28 (1): ABZU01_03920 (MurG) [XCS28251.1]
GT32 (1): ABZU01_03150 [XCS29265.1]
GT51 (2): ABZU01_04755 [XCS28409.1]; ABZU01_00435 [XCS28809.1]
GT119 (2): ABZU01_03730 [XCS28216.1]; ABZU01_05155 [XCS28486.1]
CE9 (2): ABZU01_00265 (NagA) [XCS28778.1]; ABZU01_01925 (NagA) [XCS29036.1]
CBM34+GH13 (1): ABZU01_01170 [XCS28908.1]
CBM41+CBM41+GH13 (1): ABZU01_00365 (PulA) [XCS28797.1]
CBM51+CBM32 (1): ABZU01_02330 [XCS29116.1]